Cell wall organisation > cutin and suberin > alkyl-hydrocinnamate biosynthesis
Asparagus officinalis, MapMan bin assignment (PLAZA 5.0)

Identifier: 21.9.2
Parent bin: Cell wall organisation > cutin and suberin
Child terms with annotated genes: Cell wall organisation > cutin and suberin > alkyl-hydrocinnamate biosynthesis > feruroyl-coenzyme A transferase (1)

Cell wall organisation > cutin and suberin > alkyl-hydrocinnamate biosynthesis > feruroyl-coenzyme A transferase (1):
- evm.TU.AsparagusV1_02.1160.V1.1
